One subsystem of Path2Models BMID000000142517, a genome-scale metabolic model of Gorilla gorilla gorilla: 5 reactions and 3 genes.
The model assigns no subsystems; reactions are grouped by the KEGG pathway of their KEGG reaction, so a group may be only a fragment of its pathway. Arrows are two-way because the pipeline did not curate directions.

reaction | equation | compartment | EC | gene rule | PMID
Biotinyl-5'-AMP:apo-[carboxylase] ligase (AMP-forming) | H(+) + AMP + Holo-[carboxylase] ⇌ biotinyl-5'-AMP + Apo-[carboxylase] | intracellular | 6.3.4.10, 6.3.4.11, 6.3.4.15, 6.3.4.9 | HLCS | -
biotin:CoA ligase (AMP-forming) | H(+) + ATP + biotin ⇌ diphosphate(3-) + biotinyl-5'-AMP | intracellular | 6.2.1.11, 6.3.4.10, 6.3.4.11, 6.3.4.15, 6.3.4.9 | HLCS | -
glutaryl-[acp]-methyl-ester:malonyl-[acyl-carrier protein] C-acyltransferase (decarboxylating) | CO(2) + holo-[acyl-carrier protein] + 3-Ketopimeloyl-[acp] methyl ester ⇌ carboxyacetyl-[acyl-carrier protein] + Glutaryl-[acp] methyl ester | intracellular | 2.3.1.179, 2.3.1.41 | OXSM | -
malonyl-[acyl-carrier protein]-methyl-ester:malonyl-[acyl-carrier protein] C-acyltransferase | CO(2) + holo-[acyl-carrier protein] + 3-Ketoglutaryl-[acp] methyl ester ⇌ carboxyacetyl-[acyl-carrier protein] + Malonyl-[acp] methyl ester | intracellular | 2.3.1.179, 2.3.1.41 | OXSM | -
N6-D-Biotinyl-L-lysine amidohydrolase | H2O + Biocytin ⇌ biotin + L-lysinium(1+) | intracellular | 3.5.1.12 | BTD | -

Subsystem: Biotin metabolism